Starch and sucrose metabolism in Pandoraea fibrosis
Subsystem of 1891094.4 (emmamglass/ProbioticsAndWomensHealth), a genome-scale metabolic model of Pandoraea fibrosis. It holds 10 reactions and 10 genes.
The model file names no subsystems; reactions are grouped by the subsystem or pathway that their identifiers have in BiGG, VMH, KEGG or MetaCyc, so a group may be only a fragment of its pathway.
Identifiers like pfib:PI93_003495 are KEGG genes, often of other species, which seem to stand in for this genome's matching genes.

reaction | equation | compartment | EC | gene rule | PMID
D-Glucoside glucohydrolase | D-Glucoside + H2O ⇌ ROH + D-Glucose | cytosol | 3.2.1.21 | pfib:PI93_003495 | -
Alpha,Alpha-Trehalase (Vacuolar) | TRHL + H2O ⇌ 2 D-Glucose | cytosol | 3.2.1.28 | pfib:PI93_011500 | -
Cellobiose Glucohydrolase | CELB + H2O ⇌ 2 beta-D-Glucose | cytosol | 3.2.1.21 | pfib:PI93_003495 | -
Udpglucose:D-Glucose-6-Phosphate 1-Alpha-D-Glucosyltransferase, Nucleus | UDP-glucose + 6-O-phosphonato-alpha-D-glucopyranose ⇌ Trehalose 6-phosphate + UDP | cytosol | 2.4.1.15 | pfib:PI93_014385 | -
R06228 | H2O + Trehalose 6-phosphate ⇌ Phosphate + TRHL | cytosol | 3.1.3.12 | pfib:PI93_014390 or nfa:NFA_4460 | -
maltose glucohydrolase | Maltose + H2O ⇌ 2 ALPHA-D-GLUCOSE | cytosol | 3.2.1.20 | dco:SAMEA4475696_1400 | -
R06088 | H2O + Sucrose ⇌ ALPHA-D-GLUCOSE + FRUCTOSE | cytosol | 3.2.1.20, 3.2.1.26, 3.2.1.48 | dco:SAMEA4475696_1400 | -
Hexokinase | FRUCTOSE + ATP ⇌ ADP + H+ + 6-O-phosphonato-beta-D-fructofuranose | cytosol | 2.7.1.1, 2.7.1.4 | micg:GJV80_01630 or pfib:PI93_022635 | -
Ctp:Alpha-D-Glucose-1-Phosphate Cytidylyltransferase | CTP + Glucose-1-phosphate ⇌ CDP-glucose + PPi | cytosol | 2.7.7.33 | pfib:PI93_023510 | -
UDP glucuronic epimerase | UDPglucuronate ⇌ UDPgalacturonate | cytosol | 5.1.3.6 | deo:CAY53_10930 | -